Organism: Trifolium pratense
Source: MapMan bin assignment (PLAZA 5.0)

Genes assigned to this bin (3):
- TPR.G12227
- TPR.G26282
- TPR.G33237

MapMan bin: Protein modification > targeting peptide maturation > endomembrane system > SPC endoplasmic signal peptidase complex > component SPCs3
Identifier: 18.11.1.1.4
Parent bin: Protein modification > targeting peptide maturation > endomembrane system > SPC endoplasmic signal peptidase complex
